DTDP-L-rhamnose biosynthesis in Hydrocarboniphaga effusa AP103

Class: Carbohydrate biosynthesis. Proteins placed by automatic annotation (unreviewed entries).

Member: dTDP-4-dehydrorhamnose 3,5-epimerase (EC 5.1.3.13). Genes: WQQ_26220 (I8T561), WQQ_26370 (I8T575)
  dTDP-4-dehydro-6-deoxy-alpha-D-glucose = dTDP-4-dehydro-beta-L-rhamnose [RHEA:16969]
Member: dTDP-4-dehydrorhamnose reductase (EC 1.1.1.133). Genes: WQQ_26210 (I7ZB14), WQQ_26360 (I7ZB26)
  dTDP-beta-L-rhamnose + NADP(+) = dTDP-4-dehydro-beta-L-rhamnose + NADPH + H(+) [RHEA:21796]
